One subsystem of Gemmobacter-aquarius (paromita98/RECONSTRUCTION-OF-GENOME-SCALE-METABOLIC-MODEL), a genome-scale metabolic model of Paragemmobacter aquarius: 3 reactions.

1. GDPmannose 3,5-epimerase, EC 5.1.3.18
   GDP-mannose <=> GDP-L-galactose  (cytosol)
   KEGG R00889; MetaNetX MNXR106735

2. rxn07493, EC 2.7.7.69
   Phosphate + H+ + GDP-L-galactose => GDP + L-Galactose 1-phosphate  (cytosol)
   KEGG R07678; MetaNetX MNXR111272

3. rxn07487, EC 5.1.3.18
   GDP-mannose <=> GDP-L-gulose  (cytosol)
   KEGG R07672; MetaNetX MNXR111267

Subsystem: extended VTC2 cycle